Organism: Paragonimus westermani. Proteins placed by automatic annotation (unreviewed entries).

Sub-pathway: S-methyl-5-thio-alpha-D-ribose 1-phosphate from S-methyl-5'-thioadenosine (phosphorylase route)
Step 1 of 1: S-methyl-5'-thioadenosine phosphorylase (EC 2.4.2.28). Genes: DEA37_0001763 (A0A5J4NG51)
  S-methyl-5'-thioadenosine + phosphate = 5-(methylsulfanyl)-alpha-D-ribose 1-phosphate + adenine [RHEA:11852]

Pathway: L-methionine biosynthesis via salvage pathway (amino-acid biosynthesis) in Paragonimus westermani.
